Organism: Bacteroides stercorirosoris. Proteins placed by automatic annotation (unreviewed entries).

Sub-pathway: 7,8-dihydroneopterin triphosphate from GTP
Step 1 of 1: GTP cyclohydrolase I (EC 3.5.4.16). Genes: folE (SAMN05444350_13524, A0A1M6K8D6)
  GTP + H2O = 7,8-dihydroneopterin 3'-triphosphate + formate + H(+) [RHEA:17473]

Pathway: 7,8-dihydroneopterin triphosphate biosynthesis (cofactor biosynthesis) in Bacteroides stercorirosoris.
